Organism: Ostreococcus lucimarinus
Source: MapMan bin assignment (Mercator4 X4, Ensembl Plants 39)

Genes assigned to this bin (1):
- OSTLU_34792 (predicted protein)

MapMan bin: RNA processing > RNA 5'-end cap adding > mRNA cap methyltransferase
Identifier: 16.1.2
Parent bin: RNA processing > RNA 5'-end cap adding
